Glycerol fermentation in Ganoderma sinense ZZ0214-1

Class: Polyol metabolism. Proteins placed by automatic annotation (unreviewed entries).

Sub-pathway: glycerone phosphate from glycerol (oxidative route)
Step 2 of 2: glycerone kinase (EC 2.7.1.29); triokinase (EC 2.7.1.28). Genes: GSI_12994 (A0A2G8RUB6)
  dihydroxyacetone + ATP = dihydroxyacetone phosphate + ADP + H(+) [RHEA:15773]
  D-glyceraldehyde + ATP = D-glyceraldehyde 3-phosphate + ADP + H(+) [RHEA:13941]
